One subsystem of EMBL GEMs Microvirga flocculans ATCC BAA 817, a genome-scale metabolic model of Microvirga flocculans ATCC BAA 817: 18 reactions and 23 genes.
The model file names no subsystems; reactions are grouped by the subsystem or pathway that their identifiers have in BiGG, VMH, KEGG or MetaCyc, so a group may be only a fragment of its pathway.

1. Calcium transport via ABC system, EC 3.6.3.8
   ATP [cytosol] + H2O [cytosol] + Calcium [extracellular space] -> ADP [cytosol] + Calcium [cytosol] + H+ [cytosol] + Phosphate [cytosol]
   Genes: WP_051435233.1

2. Cytochrome oxidase bd (ubiquinol-8: 2 protons) (periplasm)
   2 H+ [cytosol] + 0.5 O2 [cytosol] + Ubiquinol-8 [cytosol] -> H2O [cytosol] + Ubiquinone-8 [cytosol] + 2 H+ [periplasm]
   Genes: WP_027316280.1 and WP_027316433.1

3. Formate dehydrogenase (quinone-8) (periplasm)
   2 H+ [cytosol] + Ubiquinone-8 [cytosol] + Formate [periplasm] -> Ubiquinol-8 [cytosol] + CO2 [periplasm] + H+ [periplasm]
   Genes: WP_027315790.1 and WP_084020888.1

4. Formate dehydrogenase (quinone-8) (periplasm), EC 1.2.2.1
   2 H+ [cytosol] + Ubiquinone-8 [cytosol] + Formate [periplasm] -> CO2 [cytosol] + Ubiquinol-8 [cytosol] + H+ [periplasm]
   Genes: WP_027315788.1 and WP_027315790.1 and WP_084020888.1

5. Formate Dehydrogenase (menaquinone-8) (periplasm)
   2 H+ [cytosol] + Menaquinone 8 [cytosol] + Formate [periplasm] -> Menaquinol 8 [cytosol] + CO2 [periplasm] + H+ [periplasm]
   Genes: WP_027315790.1 and WP_084020888.1

6. Formate Dehydrogenase (menaquinone-8) (periplasm), EC 1.2.2.1
   2 H+ [cytosol] + Menaquinone 8 [cytosol] + Formate [periplasm] -> CO2 [cytosol] + Menaquinol 8 [cytosol] + H+ [periplasm]
   Genes: WP_027315788.1 and WP_027315790.1 and WP_084020888.1

7. Glycerol-3-phosphate dehydrogenase (ubiquinone-8)
   Glycerol 3-phosphate + Ubiquinone-8 -> Dihydroxyacetone phosphate + Ubiquinol-8  (cytosol)
   Genes: WP_027317044.1

8. Glucose dehydrogenase (ubiquinone-8 as acceptor) (periplasm)
   Ubiquinone-8 [cytosol] + D-Glucose [periplasm] + H2O [periplasm] -> Ubiquinol-8 [cytosol] + D-Gluconate [periplasm] + H+ [periplasm]
   Genes: WP_027314993.1 or WP_027315622.1

9. NADH dehydrogenase (menaquinone-8 & 0 protons)
   H+ + Menaquinone 8 + NADH -> Menaquinol 8 + NAD+  (cytosol)
   Genes: WP_027315202.1

10. NADPH Quinone Reductase (Ubiquinone-8)
   H+ + NADPH + Ubiquinone-8 -> NADP+ + Ubiquinol-8  (cytosol)
   Genes: WP_027316749.1

11. NADPH Quinone Reductase (Menaquinone-8)
   H+ + Menaquinone 8 + NADPH -> Menaquinol 8 + NADP+  (cytosol)
   Genes: WP_027315202.1

12. NAD transhydrogenase, EC 1.6.1.3
   NAD+ + NADPH -> NADH + NADP+  (cytosol)
   Genes: WP_027316444.1 and WP_027316446.1

13. QRr
   H+ + NADPH + Ubiquinone -> NADP+ + Ubiquinol  (cytosol)
   Genes: WP_027316456.1

14. NAD(P) transhydrogenase, EC 1.6.1.1
   NADH [cytosol] + NADP+ [cytosol] + 2 H+ [extracellular space] -> 2 H+ [cytosol] + NAD+ [cytosol] + NADPH [cytosol]
   Genes: WP_027316444.1 and WP_027316446.1

15. NAD(P) transhydrogenase (periplasm), EC 1.6.1.1
   NADH [cytosol] + NADP+ [cytosol] + 2 H+ [periplasm] -> 2 H+ [cytosol] + NAD+ [cytosol] + NADPH [cytosol]
   Genes: WP_027316444.1 and WP_027316446.1

16. Thioredoxin reductase (NADPH), EC 1.8.1.9
   H+ + NADPH + Oxidized thioredoxin -> NADP+ + Reduced thioredoxin  (cytosol)
   Genes: WP_027314638.1 or WP_027315002.1 or WP_027315519.1 or WP_027317057.1 or (WP_027314539.1 and WP_027315002.1) or (WP_027315002.1 and WP_027315519.1)

17. CYO1a
   2 H+ [cytosol] + 2 Ferricytochrome c [cytosol] + Ubiquinol [cytosol] -> 2 H+ [extracellular space] + 2 Ferrocytochrome c C42H53FeN8O6S2 [cytosol] + Ubiquinone [cytosol]

18. CYO1b
   0.5 O2 + 2 Ferrocytochrome c C42H53FeN8O6S2 -> H2O + 2 Ferricytochrome c  (cytosol)
   Genes: WP_027315258.1 and WP_027315259.1 and WP_027315262.1 and WP_027315263.1

Genes: WP_051435233.1, WP_027315258.1, WP_027315259.1, WP_027315262.1, WP_027315263.1, WP_027316280.1, WP_027316433.1, WP_027315790.1, WP_084020888.1, WP_027315788.1, WP_027317044.1, WP_027314993.1, WP_027315622.1, WP_027315202.1, WP_027316749.1, WP_027316444.1, WP_027316446.1, WP_027316456.1, WP_027314638.1, WP_027315002.1, WP_027315519.1, WP_027317057.1, WP_027314539.1

Subsystem: Oxidative Phosphorylation